Gut microbiome atlas model msp_1737: Fatty Acid Degradation
Organism: Bacteroides stercorirosoris (metagenomic species pangenome msp_1737)
9 reactions.
The model file names no subsystems; reactions are grouped by the subsystem or pathway that their identifiers have in BiGG, VMH, KEGG or MetaCyc, so a group may be only a fragment of its pathway.

- Crotonyl-CoA + FADH2 -> FAD + Butyryl-CoA in the cytosol. Butanoyl-CoA:oxygen 2-oxidoreductase (EC 1.3.3.6, 1.3.99.2, 1.3.99.3, 1.3.99.-), no gene assigned.
- FADH2 + (2E)-Hexadecenoyl-CoA -> FAD + Palmitoyl-CoA in the cytosol. Palmitoyl-CoA:oxygen 2-oxidoreductase (EC 1.3.3.6, 1.3.99.3, 1.3.99.13, 1.3.99.-), no gene assigned.
- FADH2 + (2E)-Octenoyl-CoA -> FAD + Octanoyl-CoA in the cytosol. Octanoyl-CoA:oxygen 2-oxidoreductase (EC 1.3.3.6, 1.3.99.3, 1.3.99.13, 1.3.99.-), no gene assigned.
- FADH2 + (2E)-Dodecenoyl-CoA -> FAD + Lauroyl-CoA in the cytosol. Lauroyl-CoA:(acceptor) 2,3-oxidoreductase (EC 1.3.3.6, 1.3.99.3, 1.3.99.13, 1.3.99.-), no gene assigned.
- FADH2 + (2E)-Tetradecenoyl-CoA -> FAD + Myristoyl-CoA in the cytosol. Tetradecanoyl-CoA:(acceptor) 2,3-oxidoreductase (EC 1.3.3.6, 1.3.99.3, 1.3.99.13, 1.3.99.-), no gene assigned.
- FADH2 + (2E)-Hexenoyl-CoA -> FAD + Hexanoyl-CoA in the cytosol. Hexanoyl-CoA:(acceptor) 2,3-oxidoreductase (EC 1.3.3.6, 1.3.99.2, 1.3.99.3, 1.3.99.13, 1.3.99.-), no gene assigned.
- FADH2 + (2E)-Decenoyl-CoA -> FAD + Decanoyl-CoA in the cytosol. Decanoyl-CoA:(acceptor) 2,3-oxidoreductase (EC 1.3.3.6, 1.3.99.3, 1.3.99.13, 1.3.99.-), no gene assigned.
- NADH + H+ + RCHO -> NAD + 1-Alcohol in the cytosol. primary_alcohol:NAD+ oxidoreductase (EC 1.1.1.1, 1.1.1.71), no gene assigned.
- NAD + Reduced rubredoxin <-> NADH + H+ + Oxidized rubredoxin in the cytosol. Rubredoxin:NAD+ oxidoreductase (EC 1.18.1.1, 1.18.1.4), no gene assigned.